Intestinal hexose absorption

Organism: Sus scrofa
Source: Reactome R-SSC-8981373; GO: intestinal hexose absorption (GO:0106001)

Inferred computationally, by protein orthology, from the curated human pathway; names of forms and residue numbers follow that pathway's proteins.

Evidence (PubMed): 16186415, 15546855, 9815014

Part of: Intestinal absorption

Steps in order:

1. SLC5A1 cotransports Glc,Gal with Na+ from extracellular region to cytosol
2 Na+ [extracellular region] + Gal, Glc [extracellular region] -> 2 Na+ [cytosol] + Gal, Glc [cytosol]
Enzyme or catalyst: F1RLV1 [plasma membrane], D-glucose:sodium symporter activity
Where:
  Gal, Glc = any of D-galactose, Glc
  D-galactose = aldehydo-D-galactose
  Glc = D-glucopyranose
Evidence (PubMed): 8563765, 12885248, 15546855, 16788146
Follows, from another pathway: Digestion of 1-6 linkages of limit dextrins to yield maltose, maltotriose, longer maltosides, and glucose (in Digestion of dietary carbohydrate); maltotriose + H2O => maltose + D-glucose (maltase-glucoamylase) (in Digestion of dietary carbohydrate); maltotriose + H2O => maltose + D-glucose (sucrase-isomaltase) (in Digestion of dietary carbohydrate); maltose + H2O => 2 D-glucose (maltase-glucoamylase) (in Digestion of dietary carbohydrate); maltose + H2O => 2 D-glucose (sucrase-isomaltase) (in Digestion of dietary carbohydrate); lactose + H2O => D-glucose + D-galactose (in Digestion of dietary carbohydrate); sucrose + H2O => glucose + fructose (in Digestion of dietary carbohydrate)
Next: step 3

2. Transport (influx) of fructose by GLUT5
Fru [extracellular region] -> Fru [cytosol]
Enzyme or catalyst: SLC2A5 [plasma membrane], fructose transmembrane transporter activity
Where:
  Fru = D-fructose
Evidence (PubMed): 1550217, 1634504
Follows, from another pathway: sucrose + H2O => glucose + fructose (in Digestion of dietary carbohydrate)
Next: step 3

3. SLC2A2 tetramer transports Fru, Gal, Glc from cytosol to extracellular region
Fru, Gal, Glc [cytosol] -> Fru, Gal, Glc [extracellular region]
Enzyme or catalyst: GLUT2 / SLC2A2 tetramer [plasma membrane], hexose transmembrane transporter activity
Where:
  Fru, Gal, Glc = any of Fru, D-galactose, Glc
  GLUT2 / SLC2A2 tetramer = complex of 4 Homologues of SLC2A2
  Homologues of SLC2A2 = any of SLC2A2
Evidence (PubMed): 1701966, 8457197, 9354798, 9751501

Participating genes (3): F1RLV1, SLC2A2, SLC2A5